Pathway: Naphthalene degradation - Paenibacillus baekrokdamisoli
KEGG pathway pbk00626
Organism: Paenibacillus baekrokdamisoli (Prokaryotes > Bacteria > Bacilli > Paenibacillus)
Derived from the reference map by orthology, which does not show that the pathway is active here.
Class: Metabolism > Xenobiotics biodegradation and metabolism

Reactions:
* 1-Hydroxymethylnaphthalene => 1-Naphthaldehyde. 1-Hydroxymethylnaphthalene + NAD+ <=> 1-Naphthaldehyde + NADH + H+ (R06917, EC 1.1.1.1). Catalysed by acetaldehyde dehydrogenase / alcohol dehydrogenase: Back11_61890.
* (2-Naphthyl)methanol => 2-Naphthaldehyde. (2-Naphthyl)methanol + NAD+ <=> 2-Naphthaldehyde + NADH + H+ (R06927, EC 1.1.1.1). Catalysed by acetaldehyde dehydrogenase / alcohol dehydrogenase: Back11_61890.
